Organism: Bradyrhizobium ivorense. Proteins placed by automatic annotation (unreviewed entries).

Sub-pathway: UDP-alpha-D-glucuronate from UDP-alpha-D-glucose
Step 1 of 1: UDP-glucose 6-dehydrogenase (EC 1.1.1.22). Genes: rkpK_1 (CI1B_08490, A0A508SSM2), algD (CI1B_02810, A0A508SU77), rkpK_2 (CI1B_19460, A0A508T0Z4)
  UDP-alpha-D-glucose + 2 NAD(+) + H2O = UDP-alpha-D-glucuronate + 2 NADH + 3 H(+) [RHEA:23596]

Pathway: UDP-alpha-D-glucuronate biosynthesis (nucleotide-sugar biosynthesis) in Bradyrhizobium ivorense.
